# Acinetobacter soli GFJ2

Carbohydrate-active enzymes of this genome, by CAZy family (locus or protein name [GenBank protein]).
Taxonomy ID: 487316
Lineage: cellular organisms; Bacteria; Pseudomonadati; Pseudomonadota; Gammaproteobacteria; Moraxellales; Moraxellaceae; Acinetobacter
Glycoside Hydrolases (GH) in 17 proteins; GlycosylTransferases (GT) in 23 proteins; Carbohydrate Esterases (CE) in 3 proteins; Carbohydrate-Binding Modules (CBM) in 4 proteins

GH3 (1): BEN76_15685 [APV37365.1]
GH19 (1): BEN76_13885 [APV37043.1]
GH23 (5): BEN76_00860 [APV34640.1]; BEN76_00875 [APV34642.1]; BEN76_03110 [APV35064.1]; BEN76_04550 [APV37509.1]; BEN76_10890 [APV36492.1]
GH23+CBM50+CBM50+CBM50+CBM50+CBM50+CBM50+CBM50+CBM50 (1): BEN76_08100 [APV35978.1]
GH24 (1): BEN76_03155 [APV35072.1]
GH25 (1): BEN76_14130 [APV37082.1]
GH103 (2): BEN76_03510 [APV35135.1]; BEN76_13265 [APV36930.1]
GH108 (2): BEN76_01990 [APV34857.1]; BEN76_16665 [APV37683.1]
GHnc (2): BEN76_03505 [APV35134.1]; BEN76_01575 [APV34777.1]
GT2 (6): BEN76_08525 [APV36057.1]; BEN76_08190 [APV35995.1]; BEN76_13590 [APV36988.1]; BEN76_15920 [APV37407.1]; BEN76_15780 [APV37382.1]; BEN76_13595 [APV36989.1]
GT4 (6): BEN76_15925 [APV37408.1]; BEN76_13625 [APV36995.1]; BEN76_15695 [APV37367.1]; BEN76_13615 [APV36993.1]; BEN76_13620 [APV36994.1]; BEN76_15390 [APV37307.1]
GT19 (1): BEN76_03240 [APV35082.1]
GT25 (1): BEN76_15935 [APV37410.1]
GT28 (1): BEN76_12350 [APV36760.1]
GT30 (1): BEN76_12245 [APV36741.1]
GT51 (3): BEN76_03690 [APV35167.1]; BEN76_08400 [APV36035.1]; BEN76_11760 [APV36655.1]
GT119 (2): BEN76_03515 [APV35136.1]; BEN76_14515 [APV37152.1]
GTnc (2): BEN76_15940 [APV37411.1]; BEN76_13545 [APV36980.1]
CE4 (1): BEN76_12445 [APV37576.1]
CE4+GH153 (1): BEN76_08530 [APV36058.1]
CE11 (1): BEN76_12320 [APV36754.1]
CBM50 (3): BEN76_14035 [APV37069.1]; BEN76_07620 [APV35893.1]; BEN76_09245 [APV36191.1]